# RNA biosynthesis > transcriptional regulation > AP2/ERF  transcription factor superfamily > transcription factor (AP2)

Organism: Davidia involucrata
Source: MapMan bin assignment (PLAZA 5.0)

Genes assigned to this bin (35):
- Dinv27598
- Dinv33722
- Dinv41337
- Dinv23265
- Dinv06353
- Dinv26961
- Dinv36942
- Dinv30012
- Dinv24960
- Dinv34167
- Dinv39204
- Dinv23047
- Dinv20438
- Dinv32815
- Dinv35703
- Dinv07193
- Dinv18097
- Dinv44927
- Dinv36284
- Dinv13592
- Dinv41241
- Dinv34208
- Dinv26845
- Dinv42813
- Dinv43384
- Dinv21431
- Dinv11817
- Dinv31370
- Dinv37243
- Dinv12501
- Dinv06518
- Dinv18098
- Dinv42717
- Dinv21359
- Dinv43287

Identifier: 15.5.7.3
Parent bin: RNA biosynthesis > transcriptional regulation > AP2/ERF  transcription factor superfamily
